# Starch and sucrose metabolism - Cucumis melo (muskmelon)
KEGG pathway cmo00500
Organism: Cucumis melo (muskmelon) (Eukaryotes > Plants > Eudicots > Cucumber family)
The steps and any description are KEGG's general ones. This genome's genes are matched to them by orthology.
Class: Metabolism > Carbohydrate metabolism

Glycogen biosynthesis, glucose-1P => glycogen/starch (module M00854, complete in this genome)
1. D-Glucose 1-phosphate => UDP-glucose. UTP + D-Glucose 1-phosphate <=> Diphosphate + UDP-glucose (R00289, EC 2.7.7.9). Catalysed by UTP--glucose-1-phosphate uridylyltransferase: 103496813, 103488391.
2. UDP-glucose => Amylose. UDP-glucose + Amylose <=> UDP + Amylose (R00292, EC 2.4.1.242). Catalysed by granule-bound starch synthase: 103482870.
3. From the substrate of step 1: D-Glucose 1-phosphate => ADP-glucose. ATP + D-Glucose 1-phosphate <=> Diphosphate + ADP-glucose (R00948, EC 2.7.7.27). Catalysed by glucose-1-phosphate adenylyltransferase: 103500489, MLF2 (103503927), 103499687, 103483730, 103497941.
4. ADP-glucose => Amylose. ADP-glucose + Amylose <=> ADP + Amylose (R02421, EC 2.4.1.21, 2.4.1.242). Catalysed by starch synthase: 103486994, 103484900, 103485270, 103484387; granule-bound starch synthase: 103482870.
5. Amylose <=> Starch (R02110, EC 2.4.1.18). Catalysed by 1,4-alpha-glucan branching enzyme: 103490131, 103502624, 103486585.

Glycogen degradation, glycogen => glucose-6P (module M00855, partly present)
1. Starch => D-Glucose 1-phosphate. Starch + Orthophosphate <=> Amylose + D-Glucose 1-phosphate (R02111, EC 2.4.1.1). Catalysed by glycogen phosphorylase: 103502043, 103486600, 103495729, 103489175; 4-alpha-glucanotransferase: 103495851, 103497466.
2. D-Glucose 1-phosphate <=> D-Glucose 6-phosphate (R08639, EC 5.4.2.2). Catalysed by phosphoglucomutase: 103504550, 103504651.

Further reactions
- Starch => Maltodextrin. Starch + n H2O <=> (n+1) Maltodextrin (R11261, EC 3.2.1.68). Catalysed by isoamylase: 103494212, 103503684, 103492696.
- D-Glucose => D-Glucose 6-phosphate. ATP + D-Glucose <=> ADP + D-Glucose 6-phosphate (R00299, EC 2.7.1.1). Catalysed by hexokinase: 103503879, 103492265, 103498127, 103492014, 103491488, 103484894.
- alpha,alpha-Trehalose => D-Glucose. alpha,alpha-Trehalose + H2O <=> 2 D-Glucose (R00010, EC 3.2.1.28). Catalysed by alpha,alpha-trehalase: 103482823.
- D-Glucose 6-phosphate <=> D-Fructose 6-phosphate (R00771, EC 5.3.1.9). Catalysed by glucose-6-phosphate isomerase: 103487962, 103488137.
- UDP-glucose + D-Glucose 6-phosphate => alpha,alpha'-Trehalose 6-phosphate. UDP-glucose + alpha-D-Glucose 6-phosphate <=> UDP + alpha,alpha'-Trehalose 6-phosphate (R02737, EC 2.4.1.15). Catalysed by trehalose 6-phosphate synthase/phosphatase: 103501845, 103487242, 103495491, 103489022, 103484434, 103493920, 103490765.
- alpha,alpha'-Trehalose 6-phosphate => alpha,alpha-Trehalose. alpha,alpha'-Trehalose 6-phosphate + H2O <=> alpha,alpha-Trehalose + Orthophosphate (R02778, EC 3.1.3.12). Catalysed by trehalose 6-phosphate phosphatase: 103483982, 103484159, 103494413, 103484982, 103490916, 103488405; trehalose 6-phosphate synthase/phosphatase: 103501845, 103487242, 103495491, 103489022, 103484434, 103493920, 103490765.
- Cellobiose => D-Glucose. Cellobiose + H2O <=> 2 D-Glucose (R00306, EC 3.2.1.21). Catalysed by beta-glucosidase: 103485810, 103488476, 103492052, 103492053, 103494969, 103486920, 103492050, 103492051; beta-glucosidase: 103502703, 103502704, 103487249, 103489355, 103494201, 103497095, 127149063; beta-glucosidase: 103501202, 103485429, 103495056, 103496850, 103494400, 103493887, 127148906.
- Cellulose => Cellodextrin. Cellulose + H2O <=> Cellulose + Cellodextrin (R11307, EC 3.2.1.4). Catalysed by endoglucanase: 103482819, 103504547, 103482534, 103483073, 103483074, 103494756, 103488703, 103485910, 103488526, 103492793, 103499723, 103498458, 103498660, 103499972, 103499085, 103504686, 103493279, 103493091, 107992323, 103483046, 127150889.
- Cellodextrin => Cellobiose + D-Glucose. Cellodextrin + (n-2) H2O <=> (n-2) D-Glucose + Cellobiose (R02887, EC 3.2.1.21). Catalysed by beta-glucosidase: 103485810, 103488476, 103492052, 103492053, 103494969, 103486920, 103492050, 103492051; beta-glucosidase: 103502703, 103502704, 103487249, 103489355, 103494201, 103497095, 127149063; beta-glucosidase: 103501202, 103485429, 103495056, 103496850, 103494400, 103493887, 127148906.
- Cellodextrin <=> Cellobiose (R11308, EC 3.2.1.4). Catalysed by endoglucanase: 103482819, 103504547, 103482534, 103483073, 103483074, 103494756, 103488703, 103485910, 103488526, 103492793, 103499723, 103498458, 103498660, 103499972, 103499085, 103504686, 103493279, 103493091, 107992323, 103483046, 127150889.
- ADP-glucose => D-Glucose 1-phosphate. ADP-glucose + H2O <=> AMP + D-Glucose 1-phosphate (R00951, EC 3.6.1.21). Catalysed by ADP-sugar diphosphatase: 103482685.
- Starch <=> Dextrin + Maltose (R02112, EC 3.2.1.1, 3.2.1.2). Catalysed by alpha-amylase: 103489088, 103493790, 103495777; beta-amylase: 103499235, 103499475, 103497720, 103493026, 103483532, 103490827, 103495571.
- Maltose => D-Glucose. Maltose + H2O <=> 2 D-Glucose (R00028, EC 3.2.1.20). Catalysed by alpha-glucosidase: 103498289.
- Maltose => D-Glucose + Amylose. Amylose + n D-Glucose <=> n Maltose (R05196, EC 2.4.1.25). Catalysed by 4-alpha-glucanotransferase: 103495851, 103497466.
- Maltodextrin => Maltose. Maltodextrin + H2O <=> Maltose (R11262, EC 3.2.1.1, 3.2.1.2). Catalysed by alpha-amylase: 103489088, 103493790, 103495777; beta-amylase: 103499235, 103499475, 103497720, 103493026, 103483532, 103490827, 103495571.
- UDP-glucose => D-Glucose 1-phosphate. UDP-glucose + H2O <=> UMP + D-Glucose 1-phosphate (R00287, EC 3.6.1.9). Catalysed by ectonucleotide pyrophosphatase/phosphodiesterase family member 1/3: 103498466.
- UDP-glucose => Sucrose 6'-phosphate. UDP-glucose + D-Fructose 6-phosphate <=> UDP + Sucrose 6'-phosphate (R00766, EC 2.4.1.14). Catalysed by sucrose-phosphate synthase: 103485403, 103487408, 103496894.
- Sucrose 6'-phosphate => Sucrose. Sucrose 6'-phosphate + H2O <=> Sucrose + Orthophosphate (R00805, EC 3.1.3.24). Catalysed by sucrose-6-phosphatase: 103486711, 103489356.
- Sucrose => D-Glucose + D-Fructose. Sucrose + H2O <=> D-Fructose + D-Glucose (R00801, EC 3.2.1.20, 3.2.1.26). Catalysed by alpha-glucosidase: 103498289; beta-fructofuranosidase: INV2 (103504616), 103500806, 103500807, 103486629, INV1 (103482640), 103493665.
- D-Fructose => D-Fructose 6-phosphate. ATP + D-Fructose <=> ADP + D-Fructose 6-phosphate (R00760, EC 2.7.1.1, 2.7.1.4). Catalysed by hexokinase: 103503879, 103492265, 103498127, 103492014, 103491488, 103484894; fructokinase: 103504652, 103496836, 103498978.
- D-Fructose + UDP-glucose => Sucrose. UDP-glucose + D-Fructose <=> UDP + Sucrose (R00806, EC 2.4.1.13). Catalysed by sucrose synthase: 103483781, 103492399, 103494755, 103501373.
- Sucrose 6-phosphate => D-Fructose + D-Glucose 6-phosphate. Sucrose 6-phosphate + H2O <=> D-Fructose + D-Glucose 6-phosphate (R03921, EC 3.2.1.26). Catalysed by beta-fructofuranosidase: INV2, 103500806, 103500807, 103486629, INV1, 103493665.
- 1,3-beta-D-Glucan => D-Glucose. 1,3-beta-D-Glucan + H2O <=> D-Glucose + 1,3-beta-D-Glucan (R00308, EC 3.2.1.39). Catalysed by glucan endo-1,3-beta-glucosidase 1/2/3: 103485208, 103499328, 103493440; glucan endo-1,3-beta-glucosidase 4: 103491954, 103491590; glucan endo-1,3-beta-glucosidase 5/6: 103503788, 103487193.
- beta-D-Glucoside => D-Glucose. beta-D-Glucoside + H2O <=> D-Glucose + ROH (R03527, EC 3.2.1.21). Catalysed by beta-glucosidase: 103485810, 103488476, 103492052, 103492053, 103494969, 103486920, 103492050, 103492051; beta-glucosidase: 103502703, 103502704, 103487249, 103489355, 103494201, 103497095, 127149063; beta-glucosidase: 103501202, 103485429, 103495056, 103496850, 103494400, 103493887, 127148906.

Modules complete in this genome
- Glycogen biosynthesis, glucose-1P => glycogen/starch (M00854)
